# Odaph
Organism: Rattus norvegicus (translated from human by orthology)
Identifier: A0A0G2K6Z9
Protein name: Odontogenesis-associated phosphoprotein

Regulation collected from pathway and interaction resources:
1. Binding partners, no direction known: Mdfi [HuRI, IntAct; PMID 25416956, 32296183]